Tetrahydrofolate biosynthesis in Tepidamorphus gemmatus

Class: Cofactor biosynthesis. Proteins placed by automatic annotation (unreviewed entries).

Sub-pathway: 2-amino-4-hydroxy-6-hydroxymethyl-7,8-dihydropteridine diphosphate from 7,8-dihydroneopterin triphosphate
Step 3 of 4: dihydroneopterin aldolase (EC 4.1.2.25). Genes: EDC22_1094 (A0A4R3M4Y1)
  7,8-dihydroneopterin = 6-hydroxymethyl-7,8-dihydropterin + glycolaldehyde [RHEA:10540]

Sub-pathway: 7,8-dihydrofolate from 2-amino-4-hydroxy-6-hydroxymethyl-7,8-dihydropteridine diphosphate and 4-aminobenzoate
Step 1 of 2: dihydropteroate synthase (EC 2.5.1.15). Genes: EDC22_1093 (A0A4R3M7R9)
  (7,8-dihydropterin-6-yl)methyl diphosphate + 4-aminobenzoate = 7,8-dihydropteroate + diphosphate [RHEA:19949]
Step 2 of 2: tetrahydrofolate synthase (EC 6.3.2.17); dihydrofolate synthase (EC 6.3.2.12). Genes: EDC22_105180 (A0A4R3MAR8)
  (6S)-5,6,7,8-tetrahydrofolyl-(gamma-L-Glu)(n) + L-glutamate + ATP = (6S)-5,6,7,8-tetrahydrofolyl-(gamma-L-Glu)(n+1) + ADP + phosphate + H(+) [RHEA:10580]
  7,8-dihydropteroate + L-glutamate + ATP = 7,8-dihydrofolate + ADP + phosphate + H(+) [RHEA:23584]
  (6R)-5,10-methylenetetrahydrofolyl-(gamma-L-Glu)(n) + L-glutamate + ATP = (6R)-5,10-methylenetetrahydrofolyl-(gamma-L-Glu)(n+1) + ADP + phosphate + H(+) [RHEA:51912]
  10-formyltetrahydrofolyl-(gamma-L-Glu)(n) + L-glutamate + ATP = 10-formyltetrahydrofolyl-(gamma-L-Glu)(n+1) + ADP + phosphate + H(+) [RHEA:51904]

Sub-pathway: 5,6,7,8-tetrahydrofolate from 7,8-dihydrofolate
Step 1 of 1: dihydrofolate reductase (EC 1.5.1.3). Genes: EDC22_10919 (A0A4R3MAB2)
  (6S)-5,6,7,8-tetrahydrofolate + NADP(+) = 7,8-dihydrofolate + NADPH + H(+) [RHEA:15009]

Not placed at a step:
Other members. Genes: EDC22_1095 (A0A4R3M4T4)
